Organism: Galdieria sulphuraria
Source: MapMan bin assignment (Mercator4 X4, Ensembl Plants 39)

Genes assigned to this bin (1):
- Gasu_45930 (elongator complex protein 2)

MapMan bin: RNA biosynthesis > RNA polymerase II-dependent transcription > ELONGATOR transcription elongation complex > ELP2 component
Identifier: 15.3.7.2
Parent bin: RNA biosynthesis > RNA polymerase II-dependent transcription > ELONGATOR transcription elongation complex
